A KEGG organism pathway
Organism: Physeter macrocephalus (sperm whale) (Eukaryotes > Animals > Mammals > Artiodactyla)
Genes are placed on KEGG's reference pathway by orthology. The organism may not use every step.

[Interactions and regulation (reference wiring, genes placed by orthology)]
Key: -> activation, -| inhibition, => induced expression, =| repressed expression, --- binding, -+- dissociation, ..> indirect effect, -/- lost interaction, ... state change.
LAMA2/LAMA1 --- DAG1
DAG1 --- DAG1
SSPN --- the complex of SGCD + SGCG/SGCZ + SGCB + SGCA/SGCE
the complex of SGCD + SGCG/SGCZ + SGCB + SGCA/SGCE --- DAG1
CAV3/112064949 [CAV3] --- NOS1
NOS1 --- the complex of SNTA1/SNTB2/SNTB1 + DTNA
Calcium cation -> RYR2
CDH2 --- CDH2
CTNNB1 -> TCF7 group (TCF7, TCF7L1, TCF7L2, LEF1)
JUP -> TCF7 group
102976649 [DSC2] -/- 102976649 [DSC2]
DSG2 -/- DSG2
102976649 [DSC2] -/- DSG2
GJA1 --- GJA1
DSG2 -/- 102976649 [DSC2]

[Genes]
CTNNB1 (102987227): catenin beta-1 [K02105]
TCF7 (102992878): transcription factor 7 isoform X7 [K02620]
TCF7L1 (102974053): transcription factor 7-like 1 [K04490]
TCF7L2 (102987858): transcription factor 7-like 2 isoform X1 [K04491]
LEF1 (102996605): lymphoid enhancer-binding factor 1 isoform X1 [K04492]
CACNA1C (102989784): voltage-dependent L-type calcium channel subunit alpha-1C isoform X1 [K04850]
CACNA1D (102976068): voltage-dependent L-type calcium channel subunit alpha-1D isoform X1 [K04851]
CACNA1F (102992313): voltage-dependent L-type calcium channel subunit alpha-1F isoform X1 [K04853]
CACNA1S (102987099): voltage-dependent L-type calcium channel subunit alpha-1S isoform X10 [K04857]
CACNA2D1 (102988187): voltage-dependent calcium channel subunit alpha-2/delta-1 isoform X6 [K04858]
102993151: voltage-dependent calcium channel alpha-2/delta-2 [K04859]
CACNA2D3 (102981182): voltage-dependent calcium channel subunit alpha-2/delta-3 [K04860]
CACNA2D4 (102989228): voltage-dependent calcium channel subunit alpha-2/delta-4 [K04861]
CACNB1 (102995288): voltage-dependent L-type calcium channel subunit beta-1 isoform X1 [K04862]
CACNB2 (102978810): voltage-dependent L-type calcium channel subunit beta-2 isoform X2 [K04863]
CACNB3 (102985520): voltage-dependent L-type calcium channel subunit beta-3 isoform X1 [K04864]
CACNB4 (102977440): voltage-dependent L-type calcium channel subunit beta-4 isoform X2 [K04865]
CACNG1 (102974321): voltage-dependent calcium channel gamma-1 subunit isoform X2 [K04866]
CACNG2 (102983140): voltage-dependent calcium channel gamma-2 subunit [K04867]
CACNG3 (102974079): voltage-dependent calcium channel gamma-3 subunit [K04868]
CACNG4 (102974606): voltage-dependent calcium channel gamma-4 subunit [K04869]
CACNG5 (102973556): voltage-dependent calcium channel gamma-5 subunit [K04870]
CACNG6 (102982900): voltage-dependent calcium channel gamma-6 subunit [K04871]
CACNG7 (102983558): voltage-dependent calcium channel gamma-7 subunit [K04872]
CACNG8 (102986375): voltage-dependent calcium channel gamma-8 subunit [K04873]
RYR2 (102974889): ryanodine receptor 2 [K04962]
LAMA2 (102981656): laminin subunit alpha-2 [K05637]
LAMA1 (102992685): laminin subunit alpha-1 [K05637]
CTNNA2 (102973482): catenin alpha-2 [K05691]
CTNNA1 (102980163): catenin alpha-1 [K05691]
CTNNA3 (102995753): catenin alpha-3 isoform X3 [K05691]
ACTG1 (102988048): actin, cytoplasmic 2 [K05692]
102988905: actin, cytoplasmic 1 [K05692]
112063645: actin, cytoplasmic 1 isoform X2 [K05692]
ITGB1 (102984702): integrin beta-1 isoform X2 [K05719]
SLC8A2 (102977412): sodium/calcium exchanger 2 [K05849]
SLC8A1 (102983208): sodium/calcium exchanger 1 isoform X4 [K05849]
114483958: sodium/calcium exchanger 3 [K05849]
ATP2A2 (102985121): sarcoplasmic/endoplasmic reticulum calcium ATPase 2 isoform X1 [K05853; EC 7.2.2.10]
102987197: sarcoplasmic/endoplasmic reticulum calcium ATPase 3 [K05853; EC 7.2.2.10]
ATP2A1 (102987672): sarcoplasmic/endoplasmic reticulum calcium ATPase 1 isoform X1 [K05853; EC 7.2.2.10]
DAG1 (102980567): dystroglycan 1 isoform X1 [K06265]
ITGA2B (102994051): integrin alpha-IIb isoform X5 [K06476]
ITGA1 (102976588): integrin alpha-1 isoform X1 [K06480]
ITGA2 (102977795): integrin alpha-2 [K06481]
ITGA3 (102982420): integrin alpha-3 isoform X2 [K06482]
ITGA4 (102977938): integrin alpha-4 [K06483]
ITGA5 (102983046): integrin alpha-5 [K06484]
ITGA6 (102993444): integrin alpha-6 isoform X2 [K06485]
ITGAV (102980851): integrin alpha-V [K06487]
ITGB3 (102988740): integrin beta-3 isoform X2 [K06493]
ITGB4 (102985278): integrin beta-4 isoform X3 [K06525]
ITGA7 (102980052): integrin alpha-7 isoform X6 [K06583]
ITGA8 (102990518): integrin alpha-8 isoform X1 [K06584]
ITGA9 (102978662): integrin alpha-9 isoform X1 [K06585]
ITGA10 (102983262): LOW QUALITY PROTEIN: integrin alpha-10 [K06586]
ITGA11 (102994576): integrin alpha-11 isoform X1 [K06587]
ITGB5 (102995205): integrin beta-5 [K06588]
ITGB6 (102992382): integrin beta-6 isoform X1 [K06589]
ITGB7 (102976793): integrin beta-7 [K06590]
ITGB8 (102982672): integrin beta-8 [K06591]
CDH2 (102991206): cadherin-2 [K06736]
GJA1 (102983107): gap junction alpha-1 protein [K07372]
DSG2 (102990916): desmoglein 2 [K07597]
102976649: desmocollin 2 [K07601]
DES (102980525): desmin isoform X1 [K07610]
JUP (102988803): junction plakoglobin [K10056]
DSP (102986031): desmoplakin [K10381]
SGCD (102996913): delta-sarcoglycan [K12563]
SGCG (102979408): gamma-sarcoglycan [K12564]
SGCA (102983909): alpha-sarcoglycan isoform X3 [K12565]
SGCB (102991280): beta-sarcoglycan [K12566]
EMD (102988035): emerin isoform X1 [K12569]
LMNA (102977546): lamin isoform X1 [K12641]
PKP2 (102974722): plakophilin 2 [K12642]
CAV3 (102991626): caveolin-3 [K12959]
112064949: caveolin-3-like [K12959]
NOS1 (102991967): nitric oxide synthase, brain [K13240; EC 1.14.13.39]
ACTN3 (102976451): alpha-actinin-3 [K21073]
ACTN2 (102993811): alpha-actinin-2 [K21073]
SSPN (102984550): sarcospan [K22194]
SNTA1 (102985009): alpha-1-syntrophin isoform X2 [K24063]
SNTB2 (102976520): beta-2-syntrophin [K24064]
SNTB1 (102978365): beta-1-syntrophin [K24064]
DTNA (102992322): dystrobrevin alpha isoform X10 [K26998]
SGCE (102973442): epsilon-sarcoglycan isoform X1 [K27061]
SGCZ (102978603): zeta-sarcoglycan isoform X1 [K27062]

Name of this pathway: Arrhythmogenic right ventricular cardiomyopathy - Physeter macrocephalus (sperm whale)
KEGG pathway pcad05412
Class: Human Diseases > Cardiovascular disease
